Organism: Acer truncatum
Source: MapMan bin assignment (PLAZA 5.0)

Genes assigned to this bin (4):
Atru.chr5.955, Atru.chr6.2089, Atru.chr5.950, Atru.chr13.1290

MapMan bin: Lipid metabolism > glycerolipid biosynthesis > phosphatidate > mitochondrial lysophosphatidate biosynthesis > glycerol-3-phosphate acyltransferase (GPAT1-3)
Identifier: 5.2.1.3.1
Parent bin: Lipid metabolism > glycerolipid biosynthesis > phosphatidate > mitochondrial lysophosphatidate biosynthesis
